A KEGG organism pathway
Organism: Embiotoca jacksoni (black perch) (Eukaryotes > Animals > Fishes > other Teleostei)
Projected from a reference pathway through KEGG orthologs, so not all of it need apply to this organism.

Reaction sequence 1:
1) UDP-N-acetyl-alpha-D-glucosamine => N-Acetyl-D-mannosamine. UDP-N-acetyl-alpha-D-glucosamine + H2O <=> N-Acetyl-D-mannosamine + UDP (R00414, EC 3.2.1.183). Catalysed by bifunctional UDP-N-acetylglucosamine 2-epimerase / N-acetylmannosamine kinase: 138208932, 138209177.
2) N-Acetyl-D-mannosamine => N-Acetyl-D-mannosamine 6-phosphate. ATP + N-Acetyl-D-mannosamine <=> ADP + N-Acetyl-D-mannosamine 6-phosphate (R02705, EC 2.7.1.60). Catalysed by bifunctional UDP-N-acetylglucosamine 2-epimerase / N-acetylmannosamine kinase: 138208932, 138209177.
3) N-Acetyl-D-mannosamine 6-phosphate <=> N-Acetylneuraminate 9-phosphate. N-Acetylneuraminate 9-phosphate + Orthophosphate <=> N-Acetyl-D-mannosamine 6-phosphate + Phosphoenolpyruvate + H2O (R04435, EC 2.5.1.56, 2.5.1.57). Catalysed by sialic acid synthase: 138208666, 138208668, 138209314, 138209396, 138209520, 138209521.
4) N-Acetylneuraminate 9-phosphate => N-Acetylneuraminate. N-Acetylneuraminate 9-phosphate + H2O <=> N-Acetylneuraminate + Orthophosphate (R01805, EC 3.1.3.29). Catalysed by N-acylneuraminate-9-phosphatase: nanp (138195615).
5) N-Acetylneuraminate <=> CMP-N-acetylneuraminate. CTP + N-Acetylneuraminate <=> Diphosphate + CMP-N-acetylneuraminate (R01117, EC 2.7.7.43). Catalysed by N-acylneuraminate/3-deoxy-D-glycero-D-galacto-nononate cytidylyltransferase: cmasa (138211999).
6) CMP-N-acetylneuraminate => CMP-N-glycoloylneuraminate. CMP-N-acetylneuraminate + 2 Ferrocytochrome b5 + Oxygen + 2 H+ <=> CMP-N-glycoloylneuraminate + 2 Ferricytochrome b5 + H2O (R01115, EC 1.14.18.2). Catalysed by CMP-N-acetylneuraminate monooxygenase: cmah (138202467).

Reaction sequence 2:
1) GDP-mannose => GDP-4-dehydro-6-deoxy-D-mannose. GDP-mannose <=> GDP-4-dehydro-6-deoxy-D-mannose + H2O (R00888, EC 4.2.1.47). Catalysed by GDPmannose 4,6-dehydratase: gmds (138200371).
2) GDP-4-dehydro-6-deoxy-D-mannose => GDP-L-fucose. GDP-L-fucose + NADP+ <=> GDP-4-dehydro-6-deoxy-D-mannose + NADPH + H+ (R05692, EC 1.1.1.271). Catalysed by GDP-L-fucose synthase: 138200376.

Further reactions:
- UDP-glucose => UDP-glucuronate. UDP-glucose + H2O + 2 NAD+ <=> UDP-glucuronate + 2 NADH + 2 H+ (R00286, EC 1.1.1.22). Catalysed by UDPglucose 6-dehydrogenase: ugdh (138209115).
- dTDP-glucose => dTDP-4-oxo-6-deoxy-D-glucose. dTDP-glucose <=> dTDP-4-oxo-6-deoxy-D-glucose + H2O (R06513, EC 4.2.1.46). Catalysed by dTDP-glucose 4,6-dehydratase: 138207033.
- D-Mannose 6-phosphate => 3-Deoxy-D-glycero-D-galacto-non-2-ulopyranosonate 9-phosphate. Phosphoenolpyruvate + D-Mannose 6-phosphate + H2O <=> 3-Deoxy-D-glycero-D-galacto-non-2-ulopyranosonate 9-phosphate + Orthophosphate (R11439, EC 2.5.1.132). Catalysed by sialic acid synthase: 138208666, 138208668, 138209314, 138209396, 138209520, 138209521.
- 3-Deoxy-D-glycero-D-galacto-non-2-ulopyranosonate => CMP-3-deoxy-D-glycero-D-galacto-non-2-ulopyranosonate. CTP + 3-Deoxy-D-glycero-D-galacto-non-2-ulopyranosonate <=> Diphosphate + CMP-3-deoxy-D-glycero-D-galacto-non-2-ulopyranosonate (R11441, EC 2.7.7.92). Catalysed by N-acylneuraminate/3-deoxy-D-glycero-D-galacto-nononate cytidylyltransferase: cmasa.
- D-Mannose 1-phosphate <=> GDP-mannose. GTP + D-Mannose 1-phosphate <=> Diphosphate + GDP-mannose (R00885, EC 2.7.7.13). Catalysed by mannose-1-phosphate guanylyltransferase: gmppaa (138201315), gmppb (138210439).
- Ferrocytochrome b5 + N-Acetylneuraminate => Ferricytochrome b5 + N-Glycoloyl-neuraminate. N-Acetylneuraminate + 2 Ferrocytochrome b5 + Oxygen + 2 H+ <=> N-Glycoloyl-neuraminate + 2 Ferricytochrome b5 + H2O (R01803, EC 1.14.18.2). Catalysed by CMP-N-acetylneuraminate monooxygenase: cmah.
- N-Glycoloyl-neuraminate <=> CMP-N-glycoloylneuraminate. CTP + N-Glycoloyl-neuraminate <=> Diphosphate + CMP-N-glycoloylneuraminate (R04215, EC 2.7.7.43). Catalysed by N-acylneuraminate/3-deoxy-D-glycero-D-galacto-nononate cytidylyltransferase: cmasa.
- Ferricytochrome b5 => Ferrocytochrome b5. NADH + 2 Ferricytochrome b5 <=> NAD+ + 2 Ferrocytochrome b5 + H+ (R00100, EC 1.6.2.2). Catalysed by cytochrome-b5 reductase: cyb5r2 (138205898), cyb5r3 (138207568), cyb5r4 (138211840).
- N-Acetylneuraminate => N-Acetyl-D-mannosamine. N-Acetylneuraminate <=> N-Acetyl-D-mannosamine + Pyruvate (R01811, EC 4.1.3.3). Catalysed by N-acetylneuraminate lyase: npl (138198692).
- D-Glucose 1-phosphate <=> UDP-glucose. UTP + D-Glucose 1-phosphate <=> Diphosphate + UDP-glucose (R00289, EC 2.7.7.9). Catalysed by UTP--glucose-1-phosphate uridylyltransferase: ugp2b (138195129), 138209052.
- N-Acetyl-alpha-D-glucosamine 1-phosphate => UDP-N-acetyl-alpha-D-glucosamine. UTP + N-Acetyl-alpha-D-glucosamine 1-phosphate <=> Diphosphate + UDP-N-acetyl-alpha-D-glucosamine (R00416, EC 2.7.7.23). Catalysed by UDP-N-acetylglucosamine/UDP-N-acetylgalactosamine diphosphorylase: uap1 (138198606), uap1l1 (138210041).

Name of this pathway: O-Antigen nucleotide sugar biosynthesis - Embiotoca jacksoni (black perch)
KEGG pathway eja00541
Class: Metabolism > Glycan biosynthesis and metabolism

Modules complete in this genome:
- CMP-Neu5Ac/Neu5Gc biosynthesis, animals, UDP-GlcNAc => CMP-Neu5Ac => CMP-Neu5Gc (M00955)
- GDP-L-Fuc biosynthesis, GDP-Man => GDP-L-Fuc (M01016)
